MapMan bin: Protein biosynthesis > organelle machinery > plastidial ribosome > plastidial ribosome-associated proteins > ribosome biogenesis factor (CRASS)
Species: Selaginella moellendorffii
Database: MapMan bin assignment (PLAZA 5.0)
Identifier: 17.7.2.3.3
Parent bin: Protein biosynthesis > organelle machinery > plastidial ribosome > plastidial ribosome-associated proteins

Genes assigned to this bin (2):
- SMO163G0046
- SMO119G0369
